Organism: Lonicera japonica
Source: MapMan bin assignment (PLAZA 5.0)

Genes assigned to this bin (1):
- Lj2C1022G2

MapMan bin: Protein modification > phosphorylation > TKL protein kinase superfamily > RLCK-VIII receptor-like protein kinase families > receptor-like protein kinase (RLCK-VIII-sis)
Identifier: 18.4.1.38.2
Parent bin: Protein modification > phosphorylation > TKL protein kinase superfamily > RLCK-VIII receptor-like protein kinase families
